One subsystem of EMBL GEMs Listeria fleischmannii subsp coloradonensis TTU M1 001, a genome-scale metabolic model of Listeria fleischmannii subsp coloradonensis TTU M1 001: 6 reactions and 3 genes.
The model file names no subsystems; reactions are grouped by the subsystem or pathway that their identifiers have in BiGG, VMH, KEGG or MetaCyc, so a group may be only a fragment of its pathway.

1. Mevalonate kinase  atp, EC 2.7.1.36
   ATP + R Mevalonate => ADP + H+ + R 5 Phosphomevalonate  (cytosol)
   Genes: WP_077912069.1

2. Phosphomevalonate kinase, EC 2.7.4.2
   ATP + R 5 Phosphomevalonate => ADP + R 5 Diphosphomevalonate  (cytosol)
   Genes: WP_007547081.1

3. Diphosphomevalonate decarboxylase, EC 4.1.1.33
   ATP + R 5 Diphosphomevalonate => ADP + CO2 + Isopentenyl diphosphate + Phosphate  (cytosol)
   Genes: WP_007547080.1

4. Mevalonate kinase  ctp, EC 2.7.1.36
   CTP + R Mevalonate => CDP + H+ + R 5 Phosphomevalonate  (cytosol)
   Genes: WP_077912069.1

5. Mevalonate kinase  gtp, EC 2.7.1.36
   GTP + R Mevalonate => GDP + H+ + R 5 Phosphomevalonate  (cytosol)
   Genes: WP_077912069.1

6. Mevalonate kinase  utp, EC 2.7.1.36
   UTP + R Mevalonate => H+ + UDP + R 5 Phosphomevalonate  (cytosol)
   Genes: WP_077912069.1

Subsystem: Sterol Biosynthesis